Organism: Cellulomonas uda. Proteins placed by automatic annotation (unreviewed entries).

Sub-pathway: 7,8-dihydroneopterin triphosphate from GTP
Step 1 of 1: GTP cyclohydrolase I (EC 3.5.4.16). Genes: folE (CUD01_26390, A0A4Y3KGJ6)
  GTP + H2O = 7,8-dihydroneopterin 3'-triphosphate + formate + H(+) [RHEA:17473]

Pathway: 7,8-dihydroneopterin triphosphate biosynthesis (cofactor biosynthesis) in Cellulomonas uda.
